Cobalamine/B12 biosynthesis in Ferrimonas balearica DSM 9799

Genome GCF_000148645.1 (Gammaproteobacteria); 5 of 24 orthologous groups present.

- CysG, Uroporphyrinogen-III C-methyltransferase (COG0007; EC 2.1.1.107): FBAL_RS02970 (WP_013344090.1, 279 aa)
- CobT2, Cobalamin biosynthesis cobaltochelatase CobT subunit (COG4547; EC 6.6.1.2): FBAL_RS13555 (WP_013346145.1, 608 aa)
- BtuR, ATP:corrinoid adenosyltransferase (COG2109; EC 2.5.1.17): FBAL_RS15460 (WP_013346518.1, 199 aa)
- PduO, Cob(II)alamin adenosyltransferase (COG2096; EC 2.5.1.17): FBAL_RS15425 (WP_013346512.1, 180 aa)
- CbiB, Cobalamin biosynthesis protein CobD/CbiB (COG1270; EC 6.3.1.10): FBAL_RS03355 (WP_013344167.1, 320 aa)
Not found in this genome: CobF (COG2243), CobJ (COG1010), CobM (COG2875), CobK (COG2099), CobL (COG2241), CobL (COG2242), CobH (COG2082), CobB (COG1797), CobN (COG1429), CobQ (COG1492), CobY (COG2266), CobU (COG2087), CobS (COG0368), CbiK (COG4822), SirB (COG2138), CbiG (COG2073), CbiD (COG1903), CobT (COG2038), CbiZ (COG1865)
